A KEGG organism pathway
Organism: Lonsdalea populi (Prokaryotes > Bacteria > Enterobacteria > Lonsdalea)
The steps and any description are KEGG's general ones. This genome's genes are matched to them by orthology.

Genes:
- secY (I6N93_01560): preprotein translocase subunit SecY [K03076]
- secE (I6N93_16025): preprotein translocase subunit SecE [K03073]
- secG (I6N93_14025): preprotein translocase subunit SecG [K03075]
- secD (I6N93_04630): protein translocase subunit SecD [K03072]
- secF (I6N93_04635): protein translocase subunit SecF [K03074]
- yajC (I6N93_04625): preprotein translocase subunit YajC [K03210]
- yidC (I6N93_17155): membrane protein insertase YidC [K03217]
- secA (I6N93_02480): preprotein translocase subunit SecA [K03070; EC 7.4.2.8]
- secB (I6N93_00605): protein-export chaperone SecB [K03071]
- secM (I6N93_02475): secA regulator SecM [K13301]
- ffh (I6N93_13230): signal recognition particle protein [K03106; EC 3.6.5.4]
- ffs (I6N93_04860): signal recognition particle sRNA small type [K01983]
- ftsY (I6N93_16395): signal recognition particle-docking protein FtsY [K03110]
- tatA (I6N93_00710): Sec-independent protein translocase subunit TatA [K03116]
- tatB (I6N93_00715): Sec-independent protein translocase subunit TatB [K03117]
- tatC (I6N93_00720): Sec-independent protein translocase subunit TatC [K03118]
- tatE (I6N93_05235): twin-arginine translocase subunit TatE [K03425]
- lepB (I6N93_12035): signal peptidase I [K03100; EC 3.4.21.89]
- lspA (I6N93_02170): signal peptidase II [K03101; EC 3.4.23.36]

This pathway is Protein export - Lonsdalea populi.
KEGG pathway lpop03060
Class: Genetic Information Processing > Folding, sorting and degradation
